Organism: Hymenobacter daecheongensis DSM 21074. Proteins placed by automatic annotation (unreviewed entries).

Sub-pathway: N(2)-acetyl-L-ornithine from L-glutamate
Step 2 of 4: acetylglutamate kinase (EC 2.7.2.8). Genes: argB (SAMN02745146_3495, A0A1M6KMV7)
  N-acetyl-L-glutamate + ATP = N-acetyl-L-glutamyl 5-phosphate + ADP [RHEA:14629]
Step 3 of 4: N-acetyl-gamma-glutamyl-phosphate reductase (EC 1.2.1.38). Genes: argC (SAMN02745146_3492, A0A1M6KMN3)
  N-acetyl-L-glutamate 5-semialdehyde + phosphate + NADP(+) = N-acetyl-L-glutamyl 5-phosphate + NADPH + H(+) [RHEA:21588]

Sub-pathway: carbamoyl phosphate from bicarbonate
Step 1 of 1: carbamoyl-phosphate synthase (glutamine-hydrolyzing) (EC 6.3.5.5). Genes: carA (SAMN02745146_3490, A0A1M6KMJ9)
  hydrogencarbonate + L-glutamine + 2 ATP + H2O = carbamoyl phosphate + L-glutamate + 2 ADP + phosphate + 2 H(+) [RHEA:18633]
  L-glutamine + H2O = L-glutamate + NH4(+) [RHEA:15889]

Sub-pathway: L-arginine from L-ornithine and carbamoyl phosphate
Step 3 of 3: argininosuccinate lyase (EC 4.3.2.1). Genes: SAMN02745146_3497 (A0A1M6KN39)
  2-(N(omega)-L-arginino)succinate = fumarate + L-arginine [RHEA:24020]

Not placed at a step:
Member: N-succinylornithine carbamoyltransferase (EC 2.1.3.11). Genes: argF' (SAMN02745146_3487, A0A1M6KM62)
  N(2)-succinyl-L-ornithine + carbamoyl phosphate = N(2)-succinyl-L-citrulline + phosphate + H(+) [RHEA:25884]
Other members. Genes: SAMN02745146_3493 (A0A1M6KMS7)

Pathway: L-arginine biosynthesis (amino-acid biosynthesis) in Hymenobacter daecheongensis DSM 21074.
